UMP biosynthesis via de novo pathway in Bacillus pumilus SAFR-032

Class: Pyrimidine metabolism. Proteins placed by automatic annotation (unreviewed entries).

Sub-pathway: (S)-dihydroorotate from bicarbonate
Step 1 of 3: carbamoyl-phosphate synthase (glutamine-hydrolyzing) (EC 6.3.5.5); glutaminase (EC 3.5.1.2). Genes: carA (BPUM_1046, A8FBW3), carA (BPUM_1450, A8FD16)
  hydrogencarbonate + L-glutamine + 2 ATP + H2O = carbamoyl phosphate + L-glutamate + 2 ADP + phosphate + 2 H(+) [RHEA:18633]
  L-glutamine + H2O = L-glutamate + NH4(+) [RHEA:15889]
Step 1 of 3: carbamoyl-phosphate synthase (glutamine-hydrolyzing) (EC 6.3.5.5); carbamoyl-phosphate synthase (ammonia) (EC 6.3.4.16). Genes: carB (BPUM_1047, A8FBW4), carB (BPUM_1451, A8FD17)
  hydrogencarbonate + L-glutamine + 2 ATP + H2O = carbamoyl phosphate + L-glutamate + 2 ADP + phosphate + 2 H(+) [RHEA:18633]
  hydrogencarbonate + NH4(+) + 2 ATP = carbamoyl phosphate + 2 ADP + phosphate + 2 H(+) [RHEA:18029]
